Hexose metabolism in Mesorhizobium tianshanense

Class: Carbohydrate metabolism. Proteins placed by automatic annotation (unreviewed entries).

Member: aldose 1-epimerase (EC 5.1.3.3). Genes: IQ26_07157 (A0A562MH73)
  alpha-D-glucose = beta-D-glucose [RHEA:10264]
